Predicted complex ATRAID-CYP2D6
Organism: Homo sapiens
Complex Portal accession: CPX-16712

Components:
- CYP2D6 (Cytochrome P450 2D6, UniProt P10635)
- ATRAID (All-trans retinoic acid-induced differentiation factor, UniProt Q6UW56)

hu.MAP: huMAP3_06718.1
Evidence: machine learning method evidence used in automatic assertion (ECO:0008004)